Organism: Mucilaginibacter arboris. Proteins placed by automatic annotation (unreviewed entries).

Sub-pathway: phenylpyruvate from prephenate
Step 1 of 1: prephenate dehydratase (EC 4.2.1.51). Genes: GO621_02455 (A0A7K1SSX9)
  prephenate + H(+) = 3-phenylpyruvate + CO2 + H2O [RHEA:21648]

Pathway: L-phenylalanine biosynthesis (amino-acid biosynthesis) in Mucilaginibacter arboris.
